Organism: Lotus japonicus
Source: MapMan bin assignment (PLAZA 5.0)

Genes assigned to this bin (1):
- Lj3g0013610

MapMan bin: RNA biosynthesis > RNA polymerase II-dependent transcription > transcription co-activation > SAGA complex > SPT recruitment module > component SPT20/ADA5
Identifier: 15.3.4.3.3.3
Parent bin: RNA biosynthesis > RNA polymerase II-dependent transcription > transcription co-activation > SAGA complex > SPT recruitment module
